mRNA surveillance pathway - Perognathus longimembris pacificus (Pacific pocket mouse)
KEGG pathway plop03015
Organism: Perognathus longimembris pacificus (Pacific pocket mouse) (Eukaryotes > Animals > Mammals > Rodents)
Derived from the reference map by orthology, which does not show that the pathway is active here.
Class: Genetic Information Processing > Translation

The mRNA surveillance pathway is a quality control mechanism that detects and degrades abnormal mRNAs. These pathways include nonsense-mediated mRNA decay (NMD), nonstop mRNA decay (NSD), and no-go decay (NGD). NMD is a mechanism that eliminates mRNAs containing premature translation-termination codons (PTCs). In vertebrates, PTCs trigger efficient NMD when located upstream of an exon junction complex (EJC). Upf3, together with Upf1 and Upf2, may signal the presence of the PTC to the 5'end of the transcript, resulting in decapping and rapid exonucleolytic digestion of the mRNA. In the NSD pathway, which targets mRNAs lacking termination codons, the ribosome is believed to translate through the 3' untranslated region and stall at the end of the poly(A) tail. NSD involves an eRF3-like protein, Ski7p, which is hypothesized to bind the empty A site of the ribosome and recruit the exosome to degrade the mRNA from the 3' end. NGD targets mRNAs with stalls in translation elongation for endonucleolytic cleavage in a process involving the Dom34 and Hbs1 proteins.

Interactions and regulation (reference wiring, genes placed by orthology):
* Ncbp1 binds Ncbp2 and Upf1.
* Nudt21 binds Cpsf7/Cpsf6.
* Clp1 binds Pcf11.
* The complex of Fip1l1 + Cpsf3 + Cpsf2 + Cpsf1 + Cpsf4 binds the complex of Wdr33 + Wdr82 + Ppp1cc group (Ppp1cc, Ppp1cb, Ppp1ca, 125345760 [PPP1C]) + Ssu72/125344201 [SSU72].
* Nxf3 group (Nxf3, Nxf1, 125343006 [NXF], 125343011 [NXF], 125343012 [NXF], 125345329 [NXF]) binds Nxt2/Nxt1/125351514 [NXT1_2].
* Sympk binds the complex of Cstf1 + Cstf2/Cstf2t + Cstf3.
* Msi1/Dazap1/Msi2 binds Pabpc4l group (Pabpc4l, Pabpc5, Pabpc1l, Pabpc4, Pabpc1, 125341622 [PABPC], 125343993 [PABPC], 125344099 [PABPC], 125346980 [PABPC]).
* Etf1 binds the complex of Upf1 + Upf2 + Upf3b/Upf3a.
* The complex of Upf1 + Upf2 + Upf3b/Upf3a binds Gspt1/Gspt2.
* Gspt1/Gspt2 binds Pabpc4l group.
* Smg1 binds Ppp2cb group (Ppp2cb, Ppp2ca, Ppp2r1a, Ppp2r1b, Ppp2r2a, Ppp2r2b, Ppp2r2d, Ppp2r2c, Ppp2r3a, Ppp2r3c, Ppp2r5d, Ppp2r5a, Ppp2r5b, Ppp2r5e, Ppp2r5c) and Smg7.
* Smg1 activates Upf1 by phosphorylation and binding.
* Smg7 binds Smg5/125360938 [SMG5] and Upf1.
* Smg5/125360938 [SMG5] binds Upf1.
* Ppp2cb group binds Smg5/125360938 [SMG5] and Smg6.
* Smg6 binds Upf1.
* Hbs1l binds Pelo.

Genes:
* Rnmt (125364276): mRNA (guanine-N7-)-methyltransferase [K00565; EC 2.1.1.56]
* Etf1 (125340109): peptide chain release factor subunit 1 [K03265]
* Gspt1 (125340660): peptide chain release factor subunit 3 [K03267]
* Gspt2 (125342938): peptide chain release factor subunit 3 [K03267]
* Ppp2r1a (125339058): serine/threonine-protein phosphatase 2A 65 kDa regulatory subunit A alpha isoform [K03456]
* Ppp2r1b (125349569): serine/threonine-protein phosphatase 2A 65 kDa regulatory subunit A beta isoform [K03456]
* Ppp2r2a (125339250): serine/threonine-protein phosphatase 2A 55 kDa regulatory subunit B alpha isoform isoform X1 [K04354]
* Ppp2r2b (125340030): serine/threonine-protein phosphatase 2A 55 kDa regulatory subunit B beta isoform isoform X1 [K04354]
* Ppp2r2d (125345937): serine/threonine-protein phosphatase 2A 55 kDa regulatory subunit B delta isoform isoform X1 [K04354]
* Ppp2r2c (125364547): LOW QUALITY PROTEIN: protein phosphatase 2, regulatory subunit B, gamma [K04354]
* Ppp2cb (125339471): serine/threonine-protein phosphatase 2A catalytic subunit beta isoform [K04382; EC 3.1.3.16]
* Ppp2ca (125342175): serine/threonine-protein phosphatase 2A catalytic subunit alpha isoform [K04382; EC 3.1.3.16]
* Sympk (125368383): symplekin isoform X1 [K06100]
* 125345760: serine/threonine-protein phosphatase PP1-gamma catalytic subunit-like [K06269; EC 3.1.3.16]
* Ppp1cc (125349126): serine/threonine-protein phosphatase PP1-gamma catalytic subunit isoform X1 [K06269; EC 3.1.3.16]
* Ppp1cb (125356603): serine/threonine-protein phosphatase PP1-beta catalytic subunit [K06269; EC 3.1.3.16]
* Ppp1ca (125361327): serine/threonine-protein phosphatase PP1-alpha catalytic subunit [K06269; EC 3.1.3.16]
* Pelo (125367499): protein pelota [K06965]
* Smg1 (125340750): serine/threonine-protein kinase SMG1 [K08873; EC 2.7.11.1]
* Smg6 (125365228): protein SMG6 [K11124; EC 3.1.-.-]
* Smg5 (125359065): protein SMG5 [K11125]
* 125360938: protein SMG5 [K11125]
* Ppp2r3a (125342663): serine/threonine-protein phosphatase 2A regulatory subunit B'' subunit alpha isoform X1 [K11583]
* Ppp2r3c (125363344): serine/threonine-protein phosphatase 2A regulatory subunit B'' subunit gamma isoform X1 [K11583]
* Ppp2r5d (125352573): serine/threonine-protein phosphatase 2A 56 kDa regulatory subunit delta isoform isoform X1 [K11584]
* Ppp2r5a (125359169): serine/threonine-protein phosphatase 2A 56 kDa regulatory subunit alpha isoform [K11584]
* Ppp2r5b (125361732): serine/threonine-protein phosphatase 2A 56 kDa regulatory subunit beta isoform [K11584]
* Ppp2r5e (125363404): serine/threonine-protein phosphatase 2A 56 kDa regulatory subunit epsilon isoform isoform X1 [K11584]
* Ppp2r5c (125363454): serine/threonine-protein phosphatase 2A 56 kDa regulatory subunit gamma isoform isoform X1 [K11584]
* Ddx39b (125352782): spliceosome RNA helicase DDX39B isoform X1 [K12812; EC 5.6.2.7]
* Acin1 (125363466): apoptotic chromatin condensation inducer in the nucleus isoform X1 [K12875]
* Rbm8a (125355517): RNA-binding protein 8A isoform X1 [K12876]
* 125342881: protein mago nashi [K12877]
* Magoh (125355177): protein mago nashi homolog [K12877]
* Alyref (125366042): THO complex subunit 4 [K12881]
* Ncbp1 (125345700): nuclear cap-binding protein subunit 1 [K12882]
* Ncbp2 (125351833): nuclear cap-binding protein subunit 2 [K12883]
* Eif4a3 (125365182): eukaryotic initiation factor 4A-III [K13025; EC 5.6.2.7]
* Fus (125340640): RNA-binding protein FUS [K13098]
* Pnn (125363181): pinin [K13114]
* Pabpc4l (125341510): polyadenylate-binding protein [K13126]
* 125341622: polyadenylate-binding protein [K13126]
* Pabpc5 (125343948): polyadenylate-binding protein [K13126]
* 125343993: polyadenylate-binding protein [K13126]
* 125344099: polyadenylate-binding protein [K13126]
* 125346980: polyadenylate-binding protein [K13126]
* Pabpc1l (125353818): polyadenylate-binding protein [K13126]
* Pabpc4 (125354962): polyadenylate-binding protein [K13126]
* Pabpc1 (125360664): polyadenylate-binding protein [K13126]
* Srrm1 (125354729): serine/arginine repetitive matrix protein 1 isoform X1 [K13171]
* Rngtt (125357141): mRNA-capping enzyme [K13917; EC 2.7.7.50, 3.6.1.74]
* 125343006: nuclear RNA export factor 5-like [K14284]
* 125343011: nuclear RNA export factor 2-like [K14284]
* 125343012: nuclear RNA export factor 2-like [K14284]
* Nxf3 (125344300): nuclear RNA export factor 3 [K14284]
* 125345329: nuclear RNA export factor 2-like [K14284]
* Nxf1 (125362107): nuclear RNA export factor 1 [K14284]
* Nxt2 (125344149): NTF2-related export protein 2 isoform X1 [K14285]
* 125351514: NTF2-related export protein 2-like [K14285]
* Nxt1 (125353193): NTF2-related export protein 1 [K14285]
* Pym1 (125363271): partner of Y14 and mago isoform X1 [K14294]
* Casc3 (125365114): protein CASC3 [K14323]
* Sap18 (125348434): histone deacetylase complex subunit SAP18 [K14324]
* Rnps1 (125341227): RNA-binding protein with serine-rich domain 1 isoform X1 [K14325]
* Upf1 (125348931): regulator of nonsense transcripts 1 isoform X1 [K14326; EC 5.6.2.5, 5.6.2.3]
* Upf2 (125366717): regulator of nonsense transcripts 2 isoform X1 [K14327]
* Upf3b (125343516): regulator of nonsense transcripts 3B isoform X1 [K14328]
* Upf3a (125348081): regulator of nonsense transcripts 3A isoform X1 [K14328]
* Papolb (125338980): poly(A) polymerase [K14376; EC 2.7.7.19]
* Papolg (125356420): poly(A) polymerase [K14376; EC 2.7.7.19]
* Papola (125363607): poly(A) polymerase [K14376; EC 2.7.7.19]
* Pabpn1l (125358365): polyadenylate-binding protein 2 [K14396]
* Pabpn1 (125363496): polyadenylate-binding protein 2 [K14396]
* Nudt21 (125358437): cleavage and polyadenylation specificity factor subunit 5 [K14397]
* Cpsf7 (125361243): cleavage and polyadenylation specificity factor subunit 6/7 [K14398]
* Cpsf6 (125361400): cleavage and polyadenylation specificity factor subunit 6/7 [K14398]
* Clp1 (125362184): polyribonucleotide 5'-hydroxyl-kinase [K14399; EC 2.7.1.78]
* Pcf11 (125362736): pre-mRNA cleavage complex 2 protein Pcf11 isoform X1 [K14400]
* Cpsf1 (125360509): cleavage and polyadenylation specificity factor subunit 1 [K14401]
* Cpsf2 (125363142): cleavage and polyadenylation specificity factor subunit 2 [K14402]
* Cpsf3 (125356746): cleavage and polyadenylation specificity factor subunit 3 [K14403; EC 3.1.27.-]
* Cpsf4 (125367371): cleavage and polyadenylation specificity factor subunit 4 isoform X1 [K14404]
* Fip1l1 (125364962): pre-mRNA 3'-end-processing factor FIP1 [K14405]
* Cstf1 (125353904): cleavage stimulation factor subunit 1 [K14406]
* Cstf2 (125343417): cleavage stimulation factor subunit 2 [K14407]
* Cstf2t (125346326): cleavage stimulation factor subunit 2 [K14407]
* Cstf3 (125361253): cleavage stimulation factor subunit 3 [K14408]
* Smg7 (125360069): protein SMG7 [K14409]
* Msi1 (125347970): RNA-binding protein Musashi [K14411]
* Dazap1 (125348502): RNA-binding protein Musashi [K14411]
* Msi2 (125365290): RNA-binding protein Musashi [K14411]
* Hbs1l (125357305): elongation factor 1 alpha-like protein [K14416]
* Wdr82 (125342386): WD repeat-containing protein 82 [K14962]
* Wdr33 (125350789): polyadenylation factor subunit 2 [K15542]
* 125344201: RNA polymerase II subunit A C-terminal domain phosphatase SSU72-like [K15544; EC 3.1.3.16]
* Ssu72 (125354468): RNA polymerase II subunit A C-terminal domain phosphatase SSU72 [K15544; EC 3.1.3.16]
* Ddx19b (125358193): LOW QUALITY PROTEIN: ATP-dependent RNA helicase DDX19B [K18655; EC 5.6.2.7]
* 125358194: ATP-dependent RNA helicase DDX19/DBP5 [K18655; EC 5.6.2.7]
* Gle1 (125349928): mRNA export factor GLE1 [K18723]
* Tardbp (125354568): TAR DNA-binding protein 43 [K23600]
